Selenocysteinyl-tRNA(Sec) biosynthesis in Halosegnis rubeus

Class: Aminoacyl-tRNA biosynthesis. Proteins placed by automatic annotation (unreviewed entries).

Sub-pathway: L-seryl-tRNA(Sec) from L-serine and tRNA(Sec)
Step 1 of 1: serine--tRNA ligase (EC 6.1.1.11). Genes: serS (DM867_05235, A0A5N5U7Q9)
  tRNA(Ser) + L-serine + ATP = L-seryl-tRNA(Ser) + AMP + diphosphate + H(+) [RHEA:12292]
  tRNA(Sec) + L-serine + ATP = L-seryl-tRNA(Sec) + AMP + diphosphate + H(+) [RHEA:42580]
